Sulfur metabolism - Leptolyngbya boryana
KEGG pathway lbo00920
Organism: Leptolyngbya boryana (Prokaryotes > Bacteria > Cyanobacteriota > Leptolyngbya)
Projected from a reference pathway through KEGG orthologs, so not all of it need apply to this organism.
Class: Metabolism > Energy metabolism

## Cysteine biosynthesis, serine => cysteine (module M00021, complete in this genome)
(1) L-Serine => O-Acetyl-L-serine. L-Serine + Acetyl-CoA <=> O-Acetyl-L-serine + CoA (R00586, EC 2.3.1.30). Catalysed by serine O-acetyltransferase: LBWT_23220, LBWT_26530, LBWT_53060.
(2) O-Acetyl-L-serine + Hydrogen sulfide => L-Cysteine. O-Acetyl-L-serine + Hydrogen sulfide <=> L-Cysteine + Acetate (R00897, EC 2.5.1.47). Catalysed by cysteine synthase: LBWT_13970, LBWT_25880, LBWT_40280, LBWT_6090.

## Assimilatory sulfate reduction, sulfate => H2S (module M00176, partly present)
(1) Sulfate <=> Adenylyl sulfate. ATP + Sulfate <=> Diphosphate + Adenylyl sulfate (R00529, EC 2.7.7.4). Catalysed by sulfate adenylyltransferase: LBWT_26580.
(2) Adenylyl sulfate => 3'-Phosphoadenylyl sulfate. Reaction R00509. No gene is listed for this step.
(3) 3'-Phosphoadenylyl sulfate => Sulfite. Thioredoxin + 3'-Phosphoadenylyl sulfate <=> Thioredoxin disulfide + Sulfite + Adenosine 3',5'-bisphosphate (R02021, EC 1.8.4.8). Catalysed by phosphoadenosine phosphosulfate reductase: LBWT_49000.
(4) Sulfite <=> Hydrogen sulfide. Hydrogen sulfide + 6 Oxidized ferredoxin + 3 H2O <=> Sulfite + 6 Reduced ferredoxin + 6 H+ (R00859, EC 1.8.7.1). Catalysed by sulfite reductase (ferredoxin): LBWT_21960.

## Further reactions
  Sulfate <=> Adenylyl sulfate. ADP + Sulfate <=> Orthophosphate + Adenylyl sulfate (R00530, EC 2.7.7.5). Catalysed by sulfate adenylyltransferase (ADP) / ATP adenylyltransferase: LBWT_6600.
  3'-Phosphoadenylyl sulfate => Adenylyl sulfate. 3'-Phosphoadenylyl sulfate + H2O <=> Adenylyl sulfate + Orthophosphate (R00508, EC 3.1.3.7). Catalysed by 3'(2'), 5'-bisphosphate nucleotidase: LBWT_11190, LBWT_45750, LBWT_53020.
  Hydrogen sulfide => Polysulfide. n Hydrogen sulfide + n Quinone <=> Polysulfide + n Hydroquinone (R10152, EC 1.8.5.4). Catalysed by sulfide:quinone oxidoreductase: LBWT_46030.
  Thiosulfate => Sulfite. Thiosulfate + Cyanide ion <=> Sulfite + Thiocyanate (R01931, EC 2.8.1.1). Catalysed by thiosulfate/3-mercaptopyruvate sulfurtransferase: LBWT_34540, LBWT_6170, LBWT_8540.
  L-Homoserine => O-Succinyl-L-homoserine. Succinyl-CoA + L-Homoserine <=> CoA + O-Succinyl-L-homoserine (R01777, EC 2.3.1.46). Catalysed by homoserine O-acetyltransferase/O-succinyltransferase: LBWT_6150, LBWT_8900.
  Alkanesulfonate => Sulfite. Alkanesulfonate + Reduced FMN + Oxygen <=> Aldehyde + FMN + Sulfite + H2O (R07210, EC 1.14.14.5). Catalysed by FMN reductase: LBWT_5770; alkanesulfonate monooxygenase: LBWT_6060.
  Methanesulfonic acid => Sulfite. Methanesulfonic acid + Reduced FMN + Oxygen <=> FMN + Sulfite + H2O + Formaldehyde (R10206, EC 1.14.14.34, 1.14.14.5). Catalysed by FMN reductase: LBWT_5770; alkanesulfonate monooxygenase: LBWT_6060.

## Other genes on the map
  LBWT_37420: sulfate/thiosulfate-binding protein [K23163]
  LBWT_57740: sulfate/thiosulfate-binding protein [K23163]
  LBWT_5960: sulfate/thiosulfate-binding protein [K23163]
  LBWT_5990: sulfate ABC transporter substrate-binding protein [K23163]
  LBWT_37430: sulfate ABC transporter permease [K02046]
  LBWT_5950: sulfate ABC transporter permease [K02046]
  LBWT_37440: sulfate ABC transporter inner membrane subunit CysW [K02047]
  LBWT_5940: sulfate ABC transporter, inner membrane subunit CysW [K02047]
  LBWT_5080: sulfate ABC transporter ATP-binding protein [K02045; EC 7.3.2.3]
  LBWT_5930: sulfate ABC transporter ATPase [K02045; EC 7.3.2.3]
  LBWT_50540: ABC-type nitrate/sulfonate/bicarbonate transport system, periplasmic component [K15553]
  LBWT_5340: aliphatic sulfonates ABC transporter substrate-binding protein [K15553]
  LBWT_5560: aliphatic sulfonates ABC transporter substrate-binding protein [K15553]
  LBWT_5660: aliphatic sulfonates ABC transporter substrate-binding protein [K15553]
  LBWT_50550: ABC-type nitrate/sulfonate/bicarbonate transport system, permease component [K15554]
  LBWT_5740: ABC transporter [K15554]
  LBWT_50560: ABC-type nitrate/sulfonate/bicarbonate transport system, ATPase component [K15555; EC 7.6.2.14]
  LBWT_5750: Taurine-transporting ATPase [K15555; EC 7.6.2.14]

## Modules complete in this genome
  Cysteine biosynthesis, serine => cysteine (M00021)
